Nicotinate and nicotinamide metabolism in unclassified Eggerthella (metagenomic species pangenome msp_0940)
Subsystem of Gut microbiome atlas model msp_0940, a genome-scale metabolic model of unclassified Eggerthella (metagenomic species pangenome msp_0940). It holds 18 reactions.
The model file names no subsystems; reactions are grouped by the subsystem or pathway that their identifiers have in BiGG, VMH, KEGG or MetaCyc, so a group may be only a fragment of its pathway.

- H2O + NAD → AMP + Nicotinamide ribonucleotide in the cytosol. NAD+ phosphohydrolase (EC 3.6.1.22, 3.6.1.9), no gene assigned.
- ATP + Nicotinamide ribonucleotide ⇌ NAD + PPi in the cytosol. ATP:nicotinamide-nucleotide adenylyltransferase (EC 2.7.7.1, 2.7.7.18), no gene assigned.
- H2O + Nicotinamide ribonucleotide → NH3 + Nicotinate ribonucleotide in the cytosol. Nicotinamide-D-ribonucleotide amidohydrolase (EC 3.5.1.42), no gene assigned.
- PPi + Nicotinate ribonucleotide ⇌ H+ + PRPP + Niacin in the cytosol. Nicotinate D-ribonucleotide:pyrophosphate phosphoribosyltransferase (EC 2.4.2.11), no gene assigned.
- CO2 + PPi + Nicotinate ribonucleotide ⇌ 2 H+ + PRPP + Quinolinate in the cytosol. Nicotinate-nucleotide:pyrophosphate phosphoribosyltransferase (EC 2.4.2.19), no gene assigned.
- Phosphate + Nicotinate D-ribonucleoside ⇌ Niacin + Ribose 1-phosphate in the cytosol. Nicotinate D-ribonucleoside:orthophosphate ribosyltransferase (EC 2.4.2.1), no gene assigned.
- Phosphate + N-Ribosylnicotinamide ⇌ Nicotinamide + Ribose 1-phosphate in the cytosol. N-Ribosylnicotinamide:orthophosphate ribosyltransferase (EC 2.4.2.1), no gene assigned.
- H2O + Nicotinamide → NH3 + Niacin in the cytosol. Nicotinamide amidohydrolase (EC 3.5.1.19), no gene assigned.
- ATP + Nicotinate ribonucleotide ⇌ PPi + Deamido-NAD in the cytosol. ATP:nicotinamide-nucleotide adenylyltransferase (EC 2.7.7.1, 2.7.7.18), no gene assigned.
- H2O + ATP + L-Glutamine + Deamido-NAD → NAD + PPi + AMP + L-Glutamate in the cytosol. Deamido-NAD+:L-glutamine amido-ligase (AMP-forming) (EC 6.3.5.1), no gene assigned.
- H2O + Deamido-NAD → AMP + Nicotinate ribonucleotide in the cytosol. Deamino-NAD+ nucleotidohydrolase (EC 3.6.1.9, 3.6.1.22), no gene assigned.
- H2O + Nicotinate ribonucleotide → Phosphate + H+ + Nicotinate D-ribonucleoside in the cytosol. Nicotinate D-ribonucleotide phosphohydrolase (EC 3.1.3.5), no gene assigned.
- H2O + Nicotinamide ribonucleotide → Phosphate + H+ + N-Ribosylnicotinamide in the cytosol. Nicotinamide ribonucleotide phosphohydrolase (EC 3.1.3.5), no gene assigned.
- H2O + N-Ribosylnicotinamide → H+ + D-Ribose + Nicotinamide in the cytosol. N-Ribosylnicotinamide ribohydrolase (EC 3.2.2.1), no gene assigned.
- ATP + NAD → NADP + ADP in the cytosol. ATP:NAD+ 2'-phosphotransferase (EC 2.7.1.23), no gene assigned.
- O2 + L-Aspartate → H2O2 + H+ + Iminoaspartate in the cytosol. L-aspartate oxidase (EC 1.4.3.16), no gene assigned.
- Glycerone-phosphate + Iminoaspartate → 2 H2O + Phosphate + H+ + Quinolinate in the cytosol. quinolinate synthase (EC 2.5.1.72), no gene assigned.
- 2,3-Dimethylmalate ⇌ H2O + Dimethylmaleic acid in the cytosol. 2,3-Dimethylmalate hydro-lyase (EC 4.2.1.85), no gene assigned.